Organism: Saitozyma podzolica. Proteins placed by automatic annotation (unreviewed entries).

Sub-pathway: alpha-D-mannose 1-phosphate from D-fructose 6-phosphate
Step 1 of 2: mannose-6-phosphate isomerase (EC 5.3.1.8). Genes: PMI1 (EHS25_003648, A0A427Y7V4)
  D-mannose 6-phosphate = D-fructose 6-phosphate [RHEA:12356]
Step 2 of 2: phosphomannomutase (EC 5.4.2.8). Genes: SEC53 (EHS25_004654, A0A427YUN2)
  alpha-D-mannose 1-phosphate = D-mannose 6-phosphate [RHEA:11140]

Sub-pathway: GDP-alpha-D-mannose from alpha-D-mannose 1-phosphate (GTP route)
Step 1 of 1: mannose-1-phosphate guanylyltransferase (EC 2.7.7.13). Genes: MPG1 (EHS25_003471, A0A427Y7B0)
  alpha-D-mannose 1-phosphate + GTP + H(+) = GDP-alpha-D-mannose + diphosphate [RHEA:15229]

Pathway: GDP-alpha-D-mannose biosynthesis (nucleotide-sugar biosynthesis) in Saitozyma podzolica.
